One subsystem of 753.27 (emmamglass/PATHGENN), a genome-scale metabolic model of Pasteurella canis: 11 reactions and 4 genes.
The model file names no subsystems; reactions are grouped by the subsystem or pathway that their identifiers have in BiGG, VMH, KEGG or MetaCyc, so a group may be only a fragment of its pathway.
Gene identifiers with a prefix, such as dex:HWD60_13890, appear to be sequence matches in KEGG and can belong to other species.

1. (S)-3-Hydroxyisobutyryl-CoA hydro-lyase, EC 4.2.1.17
   Methacrylyl-CoA + H2O <=> (S)-3-Hydroxyisobutyryl-CoA  (cytosol)
   Genes: dex:HWD60_13890

2. Enoyl-Coa Hydratase, 3-Hydroxyisovaleryl-Coa Forming, EC 4.2.1.17
   Dimethylacryloyl-CoA + H2O <=> 3-Hydroxyisovaleryl-CoA  (cytosol)
   Genes: dex:HWD60_13890

3. Unsaturated Acyl-Coa Hydratase, EC 4.2.1.17
   2-methyl-3-hydroxy-butyryl-CoA <=> Tiglyl-CoA + H2O  (cytosol)
   Genes: dex:HWD60_13890

4. Valine Transaminase, EC 2.6.1.42, 2.6.1.6
   L-Valine + 2-Oxoglutarate <=> L-Glutamate + 3-Methyl-2-oxobutanoate  (cytosol)
   Genes: pdag:4362423_00907

5. Isoleucine Transaminase, EC 2.6.1.42
   L-Isoleucine + 2-Oxoglutarate <=> L-Glutamate + 3MOP  (cytosol)
   Genes: pdag:4362423_00907

6. BRANCHED-CHAINAMINOTRANSFERLEU-RXN, EC 2.6.1.42, 2.6.1.6, 2.6.1.67
   L-Leucine + 2-Oxoglutarate <=> L-Glutamate + 4MOP  (cytosol)
   Genes: pdag:4362423_00907

7. 3-methyl-2-oxobutanoate dehydrogenase, 4-Methyl-2-oxopentanoate transforming, EC 1.2.4.4
   TPP + 4MOP + H+ <=> 3-Methyl-1-hydroxybutyl-TPP + CO2  (cytosol)
   Genes: phm:PSMK_10410

8. 3-methyl-2-oxobutanoate dehydrogenase, 3-Methyl-2-oxopentanoate transforming, EC 1.2.4.4
   3MOP + TPP + H+ <=> 2-Methyl-1-hydroxybutyl-TPP + CO2  (cytosol)
   Genes: phm:PSMK_10410

9. 3-methyl-2-oxobutanoate dehydrogenase, EC 1.2.4.4
   TPP + H+ + 3-Methyl-2-oxobutanoate <=> CO2 + 2-Methyl-1-hydroxypropyl-TPP  (cytosol)
   Genes: phm:PSMK_10410

10. 3-methyl-2-oxobutanoate dehydrogenase, 2-Methyl-1-hydroxypropyl-ThPP transforming, EC 1.2.4.4
   2-Methyl-1-hydroxypropyl-TPP + Lipoamide <=> TPP + S-(2-Methylpropionyl)-dihydrolipoamide  (cytosol)
   Genes: phm:PSMK_10410

11. 3-Hydroxy-2-methylpropanoate:NAD+ oxidoreductase, EC 1.1.1.31, 1.1.1.35
   (2R)-3-hydroxy-2-methylpropanoate + NAD <=> (2S)-2-methyl-3-oxopropanoate + NADH + H+  (cytosol)
   Genes: brv:CFK39_08545

Genes: phm:PSMK_10410, dex:HWD60_13890, pdag:4362423_00907, brv:CFK39_08545

Subsystem: Valine, leucine and isoleucine degradation